EMBL GEMs Staphylococcus hyicus ATCC 11249: Amino Acid Metabolism
Organism: Staphylococcus hyicus ATCC 11249
3 reactions and 2 genes.
The model file names no subsystems; reactions are grouped by the subsystem or pathway that their identifiers have in BiGG, VMH, KEGG or MetaCyc, so a group may be only a fragment of its pathway.

- L-Alanine + H2O + Nicotinamide adenine dinucleotide => H+ + Nicotinamide adenine dinucleotide - reduced + Ammonium + Pyruvate in the cytosol. L-alanine dehydrogenase (EC 1.4.1.1), encoded by ald.
- Glyceraldehyde 3-phosphate + L-Glutamine + Alpha-D-Ribose 5-phosphate => L-Glutamate + H+ + 3 H2O + Phosphate + Pyridoxal 5'-phosphate in the cytosol. Pyridoxal-5-phosphate synthase, no gene assigned.
- N2-Acetyl-L-ornithine + L-Glutamate <=> N-Acetyl-L-glutamate + Ornithine in the cytosol. Ornithine transacetylase (EC 2.3.1.35), encoded by SHYC_RS10625.

Genes: ald, SHYC_RS10625